# Pkhd1
Organism: Mus musculus (translated from human by orthology)
Identifier: E9PZ36
Protein name: Fibrocystin

Regulation collected from pathway and interaction resources:
Hnf1b (Hepatocyte nuclear factor 1-beta) induces transcription of Pkhd1 [ExTRI, NTNU.Curated; PMID 15067314, 15647252, 16221171]
Ar (Androgen receptor) regulates transcription of Pkhd1 [HTRIdb; PMID 20610535]
Foxp3 (Forkhead box protein P3) regulates transcription of Pkhd1 [HTRIdb; PMID 20554955]